A KEGG organism pathway
Organism: Gordonia mangrovi (Prokaryotes > Bacteria > Actinomycetota > Gordonia)
Genes are placed on KEGG's reference pathway by orthology. The organism may not use every step.

## Reactions
* 2-Fluorobenzoate => 2-Fluorocyclohexadiene-cis,cis-1,2-diol-1-carboxylate. 2-Fluorobenzoate + NADH + H+ + Oxygen <=> 2-Fluorocyclohexadiene-cis,cis-1,2-diol-1-carboxylate + NAD+ (R08100, EC 1.14.12.10). Catalysed by benzoate/toluate 1,2-dioxygenase subunit alpha: benA (NWF22_17225); benzoate/toluate 1,2-dioxygenase subunit beta: benB (NWF22_17220); benzoate/toluate 1,2-dioxygenase reductase component: benC (NWF22_17215).
* 2-Fluorobenzoate => 6-Fluorocyclohexadiene-cis,cis-1,2-diol-1-carboxylate. 2-Fluorobenzoate + NADH + H+ + Oxygen <=> 6-Fluorocyclohexadiene-cis,cis-1,2-diol-1-carboxylate + NAD+ (R08101, EC 1.14.12.10). Catalysed by benzoate/toluate 1,2-dioxygenase subunit alpha: benA; benzoate/toluate 1,2-dioxygenase subunit beta: benB; benzoate/toluate 1,2-dioxygenase reductase component: benC.
* 3-Fluorocatechol => 2-Fluoro-cis,cis-muconate. 3-Fluorocatechol + Oxygen <=> 2-Fluoro-cis,cis-muconate (R08114, EC 1.13.11.1). Catalysed by catechol 1,2-dioxygenase: catA (NWF22_17245).
* 5-Fluoromuconolactone => 2-Maleylacetate. 5-Fluoromuconolactone + H2O <=> 2-Maleylacetate + Hydrofluoric acid (R08120, EC 3.1.1.45). Catalysed by carboxymethylenebutenolidase: NWF22_21480.
* 4-Fluorocatechol => 3-Fluoro-cis,cis-muconate. 4-Fluorocatechol + Oxygen <=> 3-Fluoro-cis,cis-muconate (R08115, EC 1.13.11.1). Catalysed by catechol 1,2-dioxygenase: catA.
* 4-Fluoromuconolactone => 2-Maleylacetate. 4-Fluoromuconolactone + H2O <=> 2-Maleylacetate + Hydrofluoric acid (R08121, EC 3.1.1.45). Catalysed by carboxymethylenebutenolidase: NWF22_21480.
* 3-Fluorobenzoate => 3-Fluorocyclohexadiene-cis,cis-1,2-diol-1-carboxylate. 3-Fluorobenzoate + NADH + Oxygen + H+ <=> 3-Fluorocyclohexadiene-cis,cis-1,2-diol-1-carboxylate + NAD+ (R08108, EC 1.14.12.10). Catalysed by benzoate/toluate 1,2-dioxygenase subunit alpha: benA; benzoate/toluate 1,2-dioxygenase subunit beta: benB; benzoate/toluate 1,2-dioxygenase reductase component: benC.
* 3-Fluorobenzoate => 5-Fluorocyclohexadiene-cis,cis-1,2-diol-1-carboxylate. 3-Fluorobenzoate + NADH + H+ + Oxygen <=> 5-Fluorocyclohexadiene-cis,cis-1,2-diol-1-carboxylate + NAD+ (R08109, EC 1.14.12.10). Catalysed by benzoate/toluate 1,2-dioxygenase subunit alpha: benA; benzoate/toluate 1,2-dioxygenase subunit beta: benB; benzoate/toluate 1,2-dioxygenase reductase component: benC.
* 4-Fluorobenzoate => 4-Fluorocyclohexadiene-cis,cis-1,2-diol-1-carboxylate. 4-Fluorobenzoate + NADH + H+ + Oxygen <=> 4-Fluorocyclohexadiene-cis,cis-1,2-diol-1-carboxylate + NAD+ (R08110, EC 1.14.12.10). Catalysed by benzoate/toluate 1,2-dioxygenase subunit alpha: benA; benzoate/toluate 1,2-dioxygenase subunit beta: benB; benzoate/toluate 1,2-dioxygenase reductase component: benC.

This pathway is Fluorobenzoate degradation - Gordonia mangrovi.
KEGG pathway gmg00364
Class: Metabolism > Xenobiotics biodegradation and metabolism
